Organism: Salinisphaera hydrothermalis C41B8. Proteins placed by automatic annotation (unreviewed entries).

Member: thymidylate synthase (EC 2.1.1.45). Genes: thyA (C41B8_09316, A0A084ILI2)
  dUMP + (6R)-5,10-methylene-5,6,7,8-tetrahydrofolate = 7,8-dihydrofolate + dTMP [RHEA:12104]

Pathway: dTTP biosynthesis (pyrimidine metabolism) in Salinisphaera hydrothermalis C41B8.
